Organism: Campylobacter blaseri. Proteins placed by automatic annotation (unreviewed entries).

Sub-pathway: CDP-diacylglycerol from sn-glycerol 3-phosphate
Step 2 of 3: 1-acylglycerol-3-phosphate O-acyltransferase (EC 2.3.1.51). Genes: CQ405_01705 (A0A2P8R479)
  a 1-acyl-sn-glycero-3-phosphate + an acyl-CoA = a 1,2-diacyl-sn-glycero-3-phosphate + CoA [RHEA:19709]
Step 3 of 3: phosphatidate cytidylyltransferase (EC 2.7.7.41). Genes: CQ405_01250 (A0A2P8R406)
  a 1,2-diacyl-sn-glycero-3-phosphate + CTP + H(+) = a CDP-1,2-diacyl-sn-glycerol + diphosphate [RHEA:16229]

Pathway: CDP-diacylglycerol biosynthesis (phospholipid metabolism) in Campylobacter blaseri.
